O-Antigen Building Blocks Biosynthesis (SMP0486657)

Organism: Bacteroides eggerthii 1_2_48FAA
Category: Metabolite Pathway / Metabolic
Propagated by homology from SMP0002101

Summary:
Lipopolysaccharide (LPS) is a major component of outer membrane which is consisted of lipid A-core (oligosaccharide) on both inner and outer region and O-antigen (known as distal repeating unit with four sugars: N-acetylglucosamine, glucose, rhamnose and galactose). O-antigen is part of three domains of LPS, which is attached to lipid A-core; however, O-antigen and lipid A-core are synthesized separately. In this pathway, synthesis of three of O-antigen sugars is demonstrated. UDP-α-D-galactose is converted to UDP-D-Galacto-1,4-furanose by facilitation of UDP-galactopyranose mutase. dTTP glucose-1-phosphate is derivatized to dTDP-rhamnose. Fructose-6-phosphate gains an amino group, incorporates an acetate moiety and then acquires a nucleoside diphosphate resulting in UDP-N-acetyl-D-glucosamine.

Proteins:
Pgi

Genes in the diagram:
HMPREF1016_00830, HMPREF1016_01687, HMPREF1016_01686, HMPREF1016_03271, HMPREF1016_00031, glmS, HMPREF1016_01855, HMPREF1016_02929, pgi

Compounds and other labels in the diagram:
Acetyl-CoA; Coenzyme A; D-glucosamine 6-phosphate; diphosphate; dTDP-4-dehydro-6-deoxy-D-glucose; dTDP-4-dehydro-β-L-rhamnose; dTDP-6-deoxy-L-mannose; dTDP-D-glucose; Glucosamine-1P; Hydrogen Ion; L-Glutamic acid; L-Glutamine; Lipopolysaccharide; N-Acetyl-glucosamine 1-phosphate; NAD; NADH; NADP; NADPH; TDP-Rhamnose; Thymidine 5'-triphosphate; UDP-D-Galacto-1,4-furanose; UDP-α-D-galactose; Uridine diphosphate-N-acetylglucosamine; Uridine triphosphate; Water; α-D-Glucose 1-phosphate; β-D-fructofuranose 6-phosphate; β-D-Glucose 6-phosphate